Organism: Streptomyces griseoloalbus. Proteins placed by automatic annotation (unreviewed entries).

Sub-pathway: 7,8-diaminononanoate from 8-amino-7-oxononanoate (SAM route)
Step 1 of 1: adenosylmethionine--8-amino-7-oxononanoate transaminase (EC 2.6.1.62). Genes: bioA (FHS32_002184, A0A7W8BL60)
  (8S)-8-amino-7-oxononanoate + S-adenosyl-L-methionine = S-adenosyl-4-methylsulfanyl-2-oxobutanoate + (7R,8S)-7,8-diammoniononanoate [RHEA:16861]

Sub-pathway: biotin from 7,8-diaminononanoate
Step 1 of 2: dethiobiotin synthase (EC 6.3.3.3). Genes: bioD (FHS32_002185, A0A7W8BMR2)
  (7R,8S)-7,8-diammoniononanoate + CO2 + ATP = (4R,5S)-dethiobiotin + ADP + phosphate + 3 H(+) [RHEA:15805]
Step 2 of 2: biotin synthase (EC 2.8.1.6). Genes: bioB (FHS32_002183, A0A7W8BLB1)
  (4R,5S)-dethiobiotin + (sulfur carrier)-SH + 2 reduced [2Fe-2S]-[ferredoxin] + 2 S-adenosyl-L-methionine = (sulfur carrier)-H + biotin + 2 5'-deoxyadenosine + 2 L-methionine + 2 oxidized [2Fe-2S]-[ferredoxin] [RHEA:22060]

Pathway: biotin biosynthesis (cofactor biosynthesis) in Streptomyces griseoloalbus.
